Organism: Dickeya parazeae Ech586. Proteins placed by automatic annotation (unreviewed entries).

Sub-pathway: L-glutamate from L-proline
Step 2 of 2: L-glutamate gamma-semialdehyde dehydrogenase (EC 1.2.1.88); proline dehydrogenase (EC 1.5.5.2). Genes: Dd586_3907 (D2BYT0)
  L-glutamate 5-semialdehyde + NAD(+) + H2O = L-glutamate + NADH + 2 H(+) [RHEA:30235]
  L-proline + a quinone = (S)-1-pyrroline-5-carboxylate + a quinol + H(+) [RHEA:23784]

Pathway: L-proline degradation into L-glutamate (amino-acid degradation) in Dickeya parazeae Ech586.
